Organism: Rattus norvegicus (translated from human by orthology)
Evidence: text mining, prediction, high-throughput screens or automatic expansion of pathway diagrams; not curated as such by hand

Text-mined or predicted regulation:
1. Irf1 induces transcription of [this gene product] [ExTRI; PMID 22002246]
2. Transcription factors without a cited paper, each regulates transcription of [this gene product]: Egr1, Fos, Foxa1, Gata2 [PAZAR, DoRothEA confidence D]

Target: A0A8I5ZR22
Identifier: A0A8I5ZR22